beta-Lactam resistance - Leuconostoc mesenteroides subsp. mesenteroides ATCC 8293
KEGG pathway lme01501
Organism: Leuconostoc mesenteroides subsp. mesenteroides ATCC 8293 (Prokaryotes > Bacteria > Bacilli > Leuconostoc)
Derived from the reference map by orthology, which does not show that the pathway is active here.
Class: Human Diseases > Drug resistance: antimicrobial

Interactions and regulation (reference wiring, genes placed by orthology):
Key: -> activation, -| inhibition, => induced expression, =| repressed expression, --- binding, -+- dissociation, ..> indirect effect, -/- lost interaction, ... state change.
beta-Lactam antibiotics -| LEUM_0651 [mrcA]; LEUM_1213 [pbp2A]
beta-Lactam antibiotics -> LEUM_1932 [oppA] group (LEUM_1932 [oppA], LEUM_0343 [oppA], LEUM_1853 [oppA], LEUM_1798 [oppA], LEUM_1931 [oppB], LEUM_1930 [oppC], LEUM_1929 [oppD], LEUM_1928 [oppF]) (indirect effect)

Genes:
LEUM_1932: ABC-type oligopeptide transport system, periplasmic component [K15580]
LEUM_0343: ABC-type oligopeptide transport system, periplasmic component [K15580]
LEUM_1853: ABC-type oligopeptide transport system, periplasmic component [K15580]
LEUM_1798: ABC-type oligopeptide transport system, periplasmic component [K15580]
LEUM_1931: ABC-type dipeptide/oligopeptide/nickel transport systems, permease component [K15581]
LEUM_1930: ABC-type dipeptide/oligopeptide/nickel transport systems, permease component [K15582]
LEUM_1929: ABC-type dipeptide/oligopeptide/nickel transport system, ATPase component [K15583]
LEUM_1928: ABC-type oligopeptide transport system, ATPase component [K10823]
LEUM_0651: Membrane carboxypeptidase (penicillin-binding protein) [K05366; EC 2.4.99.28, 3.4.16.4]
LEUM_1213: Membrane carboxypeptidase (penicillin-binding protein) [K12555; EC 2.4.99.28, 3.4.16.4]
